Arginine and proline metabolism - Marinobacterium rhizophilum
KEGG pathway mrz00330
Organism: Marinobacterium rhizophilum (Prokaryotes > Bacteria > other Gammaproteobacteria > Marinobacterium)
The steps and any description are KEGG's general ones. This genome's genes are matched to them by orthology.
Class: Metabolism > Amino acid metabolism

Polyamine biosynthesis, arginine => agmatine => putrescine => spermidine (module M00133, complete in this genome):
1) L-Arginine => Agmatine. L-Arginine <=> Agmatine + CO2 (R00566, EC 4.1.1.19). Catalysed by arginine decarboxylase: KDW95_15495.
2) Agmatine => Putrescine. Agmatine + H2O <=> Putrescine + Urea (R01157, EC 3.5.3.11). Catalysed by agmatinase: KDW95_05725.
3) New starting compound: S-Adenosyl-L-methionine => S-Adenosylmethioninamine. S-Adenosyl-L-methionine + H+ <=> S-Adenosylmethioninamine + CO2 (R00178, EC 4.1.1.50). Catalysed by S-adenosylmethionine decarboxylase: speD (KDW95_09260).
4) S-Adenosylmethioninamine + Putrescine => Spermidine. S-Adenosylmethioninamine + Putrescine <=> 5'-Methylthioadenosine + Spermidine (R01920, EC 2.5.1.16). Catalysed by spermidine synthase: speE (KDW95_06375).

Proline biosynthesis, glutamate => proline (module M00015, complete in this genome):
1) L-Glutamate => L-Glutamyl 5-phosphate. ATP + L-Glutamate <=> ADP + L-Glutamyl 5-phosphate (R00239, EC 2.7.2.11). Catalysed by glutamate 5-kinase: KDW95_17765.
2) L-Glutamyl 5-phosphate => L-Glutamate 5-semialdehyde. L-Glutamate 5-semialdehyde + Orthophosphate + NADP+ <=> L-Glutamyl 5-phosphate + NADPH + H+ (R03313, EC 1.2.1.41). Catalysed by glutamate-5-semialdehyde dehydrogenase: KDW95_13725.
3) L-Glutamate 5-semialdehyde <=> (S)-1-Pyrroline-5-carboxylate. L-Glutamate 5-semialdehyde <=> (S)-1-Pyrroline-5-carboxylate + H2O (R03314). Non-enzymatic.
4) (S)-1-Pyrroline-5-carboxylate <=> L-Proline. L-Proline + NADP+ <=> (S)-1-Pyrroline-5-carboxylate + NADPH + H+ (R01251, EC 1.5.1.2). Catalysed by pyrroline-5-carboxylate reductase: KDW95_14850.

Proline degradation, proline => glutamate (module M00970, complete in this genome):
1) L-Proline => (S)-1-Pyrroline-5-carboxylate. L-Proline + Quinone <=> (S)-1-Pyrroline-5-carboxylate + Hydroquinone (R01253, EC 1.5.5.2). Catalysed by RHH-type transcriptional regulator, proline utilization regulon repressor / proline dehydrogenase / delta 1-pyrroline-5-carboxylate dehydrogenase: putA (KDW95_14325).
2) (S)-1-Pyrroline-5-carboxylate <=> L-Glutamate 5-semialdehyde. L-Glutamate 5-semialdehyde <=> (S)-1-Pyrroline-5-carboxylate + H2O (R03314). Non-enzymatic.
3) L-Glutamate 5-semialdehyde => L-Glutamate. L-Glutamate 5-semialdehyde + NADP+ + H2O <=> L-Glutamate + NADPH + H+ (R13148, EC 1.2.1.88). Catalysed by RHH-type transcriptional regulator, proline utilization regulon repressor / proline dehydrogenase / delta 1-pyrroline-5-carboxylate dehydrogenase: putA.

Arginine succinyltransferase pathway, arginine => glutamate (module M00879, partly present):
1) L-Arginine => N2-Succinyl-L-arginine. Succinyl-CoA + L-Arginine <=> CoA + N2-Succinyl-L-arginine (R00832, EC 2.3.1.109). Catalysed by arginine N-succinyltransferase: astA (KDW95_15570).
2) N2-Succinyl-L-arginine => N2-Succinyl-L-ornithine. N2-Succinyl-L-arginine + 2 H2O <=> N2-Succinyl-L-ornithine + CO2 + 2 Ammonia (R04189, EC 3.5.3.23). Catalysed by succinylarginine dihydrolase: astB (KDW95_18605).
3) N2-Succinyl-L-ornithine => N-Succinyl-L-glutamate 5-semialdehyde. N2-Succinyl-L-ornithine + 2-Oxoglutarate <=> N-Succinyl-L-glutamate 5-semialdehyde + L-Glutamate (R04217, EC 2.6.1.81). Catalysed by succinylornithine aminotransferase: KDW95_18615.
4) N-Succinyl-L-glutamate 5-semialdehyde => N-Succinyl-L-glutamate. N-Succinyl-L-glutamate 5-semialdehyde + NAD+ + H2O <=> N-Succinyl-L-glutamate + NADH + H+ (R05049, EC 1.2.1.71). Catalysed by succinylglutamic semialdehyde dehydrogenase: astD (KDW95_15575).
5) N-Succinyl-L-glutamate => L-Glutamate. Reaction R00411. No gene is listed for this step.

GABA biosynthesis, prokaryotes, putrescine => GABA (module M00136, partly present):
1) Putrescine => gamma-L-Glutamylputrescine. Reaction R07414. No gene is listed for this step.
2) gamma-L-Glutamylputrescine => gamma-Glutamyl-gamma-aminobutyraldehyde. gamma-L-Glutamylputrescine + H2O + Oxygen <=> gamma-Glutamyl-gamma-aminobutyraldehyde + Ammonia + Hydrogen peroxide (R07415, EC 1.4.3.-). Catalysed by gamma-glutamylputrescine oxidase: KDW95_16190, KDW95_04660.
3) gamma-Glutamyl-gamma-aminobutyraldehyde => 4-(L-gamma-Glutamylamino)butanoate. gamma-Glutamyl-gamma-aminobutyraldehyde + NAD+ + H2O <=> 4-(L-gamma-Glutamylamino)butanoate + NADH + H+ (R07417, EC 1.2.1.99). Catalysed by 4-(gamma-glutamylamino)butanal dehydrogenase: KDW95_12335, KDW95_22835, KDW95_02565, KDW95_04200. Alternatively: gamma-Glutamyl-gamma-aminobutyraldehyde + NADP+ + H2O <=> 4-(L-gamma-Glutamylamino)butanoate + NADPH + H+ (R07418, EC 1.2.1.99). Catalysed by 4-(gamma-glutamylamino)butanal dehydrogenase: KDW95_12335, KDW95_22835, KDW95_02565, KDW95_04200.
4) 4-(L-gamma-Glutamylamino)butanoate => 4-Aminobutanoate. Reaction R07419. No gene is listed for this step.

Further reactions:
N4-Acetylaminobutanal => 4-Acetamidobutanoate. N4-Acetylaminobutanal + NAD+ + H2O <=> 4-Acetamidobutanoate + NADH + H+ (R05050, EC 1.2.1.3). Catalysed by aldehyde dehydrogenase (NAD+): KDW95_20940, KDW95_04655, KDW95_15460.
(S)-1-Pyrroline-5-carboxylate <=> L-Proline. L-Proline + NAD+ <=> (S)-1-Pyrroline-5-carboxylate + NADH + H+ (R01248, EC 1.5.1.2). Catalysed by pyrroline-5-carboxylate reductase: KDW95_14850.
L-Ornithine => Putrescine. L-Ornithine <=> Putrescine + CO2 (R00670, EC 4.1.1.17). Catalysed by ornithine decarboxylase: KDW95_08895.
4-Guanidinobutanoate <=> 4-Aminobutanoate. 4-Guanidinobutanoate + H2O <=> 4-Aminobutanoate + Urea (R01990, EC 3.5.3.7). Catalysed by guanidinobutyrase: speB (KDW95_02845).
Agmatine => N-Carbamoylputrescine. Agmatine + H2O <=> N-Carbamoylputrescine + Ammonia (R01416, EC 3.5.3.12). Catalysed by agmatine deiminase: aguA (KDW95_02615).
4-Aminobutyraldehyde => 4-Aminobutanoate. 4-Aminobutyraldehyde + NADP+ + H2O <=> 4-Aminobutanoate + NADPH + H+ (R01986, EC 1.2.1.3). Catalysed by aldehyde dehydrogenase (NAD+): KDW95_20940, KDW95_04655, KDW95_15460.
4-Aminobutyraldehyde => 4-Aminobutanoate. 4-Aminobutyraldehyde + NAD+ + H2O <=> 4-Aminobutanoate + NADH + H+ (R02549, EC 1.2.1.19, 1.2.1.3). Catalysed by aldehyde dehydrogenase (NAD+): KDW95_20940, KDW95_04655, KDW95_15460; aminobutyraldehyde dehydrogenase: KDW95_05530.
Creatine => Urea + Sarcosine. Creatine + H2O <=> Sarcosine + Urea (R01566, EC 3.5.3.3). Catalysed by creatinase: KDW95_00025, KDW95_02920.
Creatinine <=> Creatine. Creatinine + H2O <=> Creatine (R01884, EC 3.5.2.10). Catalysed by creatinine amidohydrolase: KDW95_00015.
Creatinine => N-Methylhydantoin. Creatinine + H2O <=> N-Methylhydantoin + Ammonia (R02922, EC 3.5.4.21). Catalysed by cytosine/creatinine deaminase: KDW95_19325.
N-Methylhydantoin <=> N-Carbamoylsarcosine. ATP + N-Methylhydantoin + 2 H2O <=> ADP + Orthophosphate + N-Carbamoylsarcosine (R03187, EC 3.5.2.14). Catalysed by N-methylhydantoinase A: KDW95_00975; N-methylhydantoinase B: KDW95_00970.
L-Glutamate 5-semialdehyde => L-Glutamate. L-Glutamate 5-semialdehyde + NAD+ + H2O <=> L-Glutamate + NADH + H+ (R00245, EC 1.2.1.88). Catalysed by RHH-type transcriptional regulator, proline utilization regulon repressor / proline dehydrogenase / delta 1-pyrroline-5-carboxylate dehydrogenase: putA.
(S)-1-Pyrroline-5-carboxylate => L-Glutamate. (S)-1-Pyrroline-5-carboxylate + NAD+ + 2 H2O <=> L-Glutamate + NADH + H+ (R00707, EC 1.2.1.88). Catalysed by RHH-type transcriptional regulator, proline utilization regulon repressor / proline dehydrogenase / delta 1-pyrroline-5-carboxylate dehydrogenase: putA.
L-1-Pyrroline-3-hydroxy-5-carboxylate => Hydroxyproline. Hydroxyproline + NAD+ <=> L-1-Pyrroline-3-hydroxy-5-carboxylate + NADH + H+ (R03291, EC 1.5.1.2). Catalysed by pyrroline-5-carboxylate reductase: KDW95_14850.
L-1-Pyrroline-3-hydroxy-5-carboxylate => Hydroxyproline. Hydroxyproline + NADP+ <=> L-1-Pyrroline-3-hydroxy-5-carboxylate + NADPH + H+ (R03293, EC 1.5.1.2). Catalysed by pyrroline-5-carboxylate reductase: KDW95_14850.
L-4-Hydroxyglutamate semialdehyde => L-erythro-4-Hydroxyglutamate. L-erythro-4-Hydroxyglutamate + NADH + H+ <=> L-4-Hydroxyglutamate semialdehyde + NAD+ + H2O (R05051, EC 1.2.1.88). Catalysed by RHH-type transcriptional regulator, proline utilization regulon repressor / proline dehydrogenase / delta 1-pyrroline-5-carboxylate dehydrogenase: putA.
L-erythro-4-Hydroxyglutamate => (4R)-4-Hydroxy-2-oxoglutarate. L-erythro-4-Hydroxyglutamate + 2-Oxoglutarate <=> (4R)-4-Hydroxy-2-oxoglutarate + L-Glutamate (R05052, EC 2.6.1.1). Catalysed by aspartate aminotransferase: KDW95_02255.
L-erythro-4-Hydroxyglutamate => (4R)-4-Hydroxy-2-oxoglutarate. D-Aspartate + (4R)-4-Hydroxy-2-oxoglutarate <=> Oxaloacetate + L-erythro-4-Hydroxyglutamate (R05053, EC 2.6.1.21). Catalysed by D-alanine transaminase: KDW95_13665.
L-1-Pyrroline-3-hydroxy-5-carboxylate => L-erythro-4-Hydroxyglutamate. L-1-Pyrroline-3-hydroxy-5-carboxylate + NAD+ + 2 H2O <=> L-erythro-4-Hydroxyglutamate + NADH + H+ (R04444, EC 1.2.1.88). Catalysed by RHH-type transcriptional regulator, proline utilization regulon repressor / proline dehydrogenase / delta 1-pyrroline-5-carboxylate dehydrogenase: putA.
L-1-Pyrroline-3-hydroxy-5-carboxylate => L-erythro-4-Hydroxyglutamate. L-1-Pyrroline-3-hydroxy-5-carboxylate + NADP+ + 2 H2O <=> L-erythro-4-Hydroxyglutamate + NADPH + H+ (R04445, EC 1.2.1.88). Catalysed by RHH-type transcriptional regulator, proline utilization regulon repressor / proline dehydrogenase / delta 1-pyrroline-5-carboxylate dehydrogenase: putA.
1-Pyrroline-2-carboxylate => L-Proline. L-Proline + NAD+ <=> 1-Pyrroline-2-carboxylate + NADH + H+ (R01246, EC 1.5.1.1). Catalysed by 1-piperideine-2-carboxylate/1-pyrroline-2-carboxylate reductase [NAD(P)H]: KDW95_19460.
1-Pyrroline-2-carboxylate => L-Proline. L-Proline + NADP+ <=> 1-Pyrroline-2-carboxylate + NADPH + H+ (R01249, EC 1.5.1.1). Catalysed by 1-piperideine-2-carboxylate/1-pyrroline-2-carboxylate reductase [NAD(P)H]: KDW95_19460.
Peptide => L-Proline. Peptide + H2O <=> L-Proline + Peptide (R00135, EC 3.4.11.5). Catalysed by proline iminopeptidase: pip (KDW95_18275).
cis-3-Hydroxy-L-proline => 1-Pyrroline-2-carboxylate. cis-3-Hydroxy-L-proline <=> 1-Pyrroline-2-carboxylate + H2O (R11625, EC 4.2.1.171). Catalysed by cis-L-3-hydroxyproline dehydratase: KDW95_05240.

Compounds on the reference map, across all species:
Peptide; S-Adenosyl-L-methionine; Pyruvate; L-Glutamate; Glyoxylate; L-Arginine; L-Ornithine; Urea; Putrescine; L-Proline; Agmatine; Sarcosine; p-Coumaroyl-CoA; Creatine; Spermidine; 4-Aminobutanoate; Feruloyl-CoA; 5-Aminopentanoate; N-Carbamoylputrescine; L-Aspartate 4-semialdehyde; Nitric oxide; 4-Aminobutyraldehyde; Guanidinoacetate; Spermine; D-Proline; Creatinine; Homocarnosine; 1,3-Diaminopropane; 4-Guanidinobutanoate; N-Carbamoylsarcosine; 5-Amino-2-oxopentanoic acid; S-Adenosylmethioninamine; Hydroxyproline; L-Glutamate 5-semialdehyde; N-Acetyl-L-glutamate 5-semialdehyde; Nopaline; Phosphocreatine; N-Methylhydantoin; 4-Guanidinobutanal; N-Acetylputrescine; 4-Acetamidobutanoate; 4-Guanidinobutanamide; Phosphoguanidinoacetate; L-Glutamyl 5-phosphate; N2-Succinyl-L-arginine; Norspermidine; N2-Succinyl-L-ornithine; 1-Pyrroline-2-carboxylate; 5-Guanidino-2-oxopentanoate; (S)-1-Pyrroline-5-carboxylate; Octopine; L-1-Pyrroline-3-hydroxy-5-carboxylate; trans-3-Hydroxy-L-proline; N-Succinyl-L-glutamate; N-Succinyl-L-glutamate 5-semialdehyde; N(omega)-Hydroxyarginine; N4-Acetylaminobutanal; L-4-Hydroxyglutamate semialdehyde; L-Arginine phosphate; (4R)-4-Hydroxy-2-oxoglutarate; L-erythro-4-Hydroxyglutamate; Feruloylputrescine; gamma-L-Glutamylputrescine; gamma-Glutamyl-gamma-aminobutyraldehyde; 4-(L-gamma-Glutamylamino)butanoate; Carboxyspermidine; Carboxynorspermidine; p-Coumaroylputrescine; cis-3-Hydroxy-L-proline

Modules complete in this genome:
Polyamine biosynthesis, arginine => agmatine => putrescine => spermidine (M00133)
Proline biosynthesis, glutamate => proline (M00015)
Proline degradation, proline => glutamate (M00970)

Related pathways:
Citrate cycle (TCA cycle); Arginine biosynthesis; Alanine, aspartate and glutamate metabolism; Glycine, serine and threonine metabolism; Cysteine and methionine metabolism; Lysine degradation; beta-Alanine metabolism; D-Amino acid metabolism; Glutathione metabolism; Glyoxylate and dicarboxylate metabolism; Butanoate metabolism; Pantothenate and CoA biosynthesis
